Intestinal immune network for IgA production - Calonectris borealis (Cory's shearwater)
KEGG pathway cbor04672
Organism: Calonectris borealis (Cory's shearwater) (Eukaryotes > Animals > Birds > other Neoaves)
Genes are placed on KEGG's reference pathway by orthology. The organism may not use every step.
Only part of this genome's gene assignments is listed here.
Class: Organismal Systems > Immune system

The intestine is the largest lymphoid tissue in the body. One striking feature of intestinal immunity is its ability to generate great amounts of noninflammatory immunoglobulin A (IgA) antibodies that serve as the first line of defense against microorganisms. The basic map of IgA production includes induction of mucosal B cells in the Peyer's patches, circulation through the bloodstream and homing to intestinal mucosa of IgA-commited plasma cells, and local antibody production for export across the intestinal membranes. Multiple cytokines, including TGF-{beta}, IL-10, IL-4, IL-5, and IL-6, are required to promote IgA class switching and terminal differentiation process of the B cells. Secreted IgA promotes immune exclusion by entrapping dietary antigens and microorganisms in the mucus and functions for neutralization of toxins and pathogenic microbes.

Interactions and regulation (reference wiring, genes placed by orthology)
- CD86/142091120 [CD80] activates CD28 by binding.
- TNFSF13B activates TNFRSF13B, TNFRSF17 and TNFRSF13C by binding.
- MADCAM1 binds ITGA4/142077650 [ITGB7].
- CXCL12 binds CXCR4.
- CD40LG activates CD40 by binding.
- ICOSLG activates ICOS by binding.
- IL15 binds 142078939 [IL15RA].

Genes
- CD40 (142089896): tumor necrosis factor receptor superfamily member 5 [K03160]
- CD40LG (142087621): CD40 ligand [K03161]
- CCR9 (142079288): C-C chemokine receptor type 9 [K04184]
- CCR10 (142092157): C-C chemokine receptor type 10 [K04185]
- CXCR4 (142083388): C-X-C chemokine receptor type 4 [K04189]
- MAP3K14 (142091830): (RefSeq) mitogen-activated protein kinase kinase kinase 14 isoform X1 [K04466; EC 2.7.11.25]
- 142078939: uncharacterized protein LOC142078939 isoform X1 [K05074]
- TNFRSF13B (142089004): tumor necrosis factor receptor superfamily member 13B [K05150]
- TNFRSF13C (142083812): tumor necrosis factor receptor superfamily member 13C isoform X1 [K05151]
- TNFRSF17 (142089077): tumor necrosis factor receptor superfamily member 17 [K05153]
- IL6 (142079418): LOW QUALITY PROTEIN: interleukin-6 [K05405]
- 142091120: T-lymphocyte activation antigen CD80-like [K05412]
- CD86 (142089342): T-lymphocyte activation antigen CD86 [K05413]
- IL4 (142088977): interleukin-4 [K05430]
- IL15 (142082184): interleukin-15 [K05433]
- IL10 (142093216): interleukin-10 [K05443]
- TNFSF13B (142075718): tumor necrosis factor ligand superfamily member 13B [K05476]
- CD28 (142083659): T-cell-specific surface glycoprotein CD28 isoform X1 [K06470]
- ITGA4 (142083643): integrin alpha-4 isoform X1 [K06483]
- 142077650: integrin beta 7 [K06590]
- ICOSLG (142092959): ICOS ligand [K06710]
- ICOS (142083660): inducible T-cell costimulator [K06713]
- 142074139: MHC class II antigen [K06752]
- 142074140: MHC class II antigen [K06752]
- 142074141: MHC class II antigen [K06752]
- 142074142: MHC class II antigen [K06752]
- 142074143: MHC class II antigen [K06752]
- MADCAM1 (142093691): mucosal addressin cell adhesion molecule 1 [K06779]
- CXCL12 (142084244): stromal cell-derived factor 1 isoform X1 [K10031]
- AICDA (142085032): (RefSeq) single-stranded DNA cytosine deaminase [K10989; EC 3.5.4.38]
- TGFB1 (142074018): transforming growth factor beta-1 proprotein [K13375]
